Proline biosynthesis I

Organism: Corymbia citriodora
Source: Plant Reactome R-CCI-1119631; GO: L-proline biosynthetic process (GO:0055129)

Inferred computationally, by protein orthology, from the curated rice pathway; names of forms and residue numbers follow that pathway's proteins.

Parent pathway: Amino acid biosynthesis

Steps:

Step 1: pyrroline-5-carboxylate reductase
Reaction: 1PYR-5COOH + NAD(P)H + H+ → L-Pro + NAD(P)+
Takes place in: cytosol
Catalyst: gene-BT93_K1105, pyrroline-5-carboxylate reductase activity (EC 1.5.1.2)
Where:
  1PYR-5COOH = (S)-1-pyrroline-5-carboxylate
  NAD(P)H = any of NADH, NADPH
  L-Pro = L-proline zwitterion
  NAD(P)+ = any of NAD+, NADP+

Participating genes (1): gene-BT93_K1105